Organism: Ceratocystis platani. Proteins placed by automatic annotation (unreviewed entries).

Member: sulfate adenylyltransferase (EC 2.7.7.4); adenylyl-sulfate kinase (EC 2.7.1.25). Genes: MET3 (CFO_g1720, A0A0F8B339)
  sulfate + ATP + H(+) = adenosine 5'-phosphosulfate + diphosphate [RHEA:18133]
  adenosine 5'-phosphosulfate + ATP = 3'-phosphoadenylyl sulfate + ADP + H(+) [RHEA:24152]

Pathway: sulfate assimilation (sulfur metabolism) in Ceratocystis platani.
